Pyridoxal 5'-phosphate salvage in Serpentinimonas maccroryi

Class: Cofactor metabolism. Proteins placed by automatic annotation (unreviewed entries).

Sub-pathway: pyridoxal 5'-phosphate from pyridoxine 5'-phosphate
Step 1 of 1: pyridoxal 5'-phosphate synthase (EC 1.4.3.5). Genes: pdxH (SMCB_1693, A0A060NN10)
  pyridoxine 5'-phosphate + O2 = pyridoxal 5'-phosphate + H2O2 [RHEA:15149]
  pyridoxamine 5'-phosphate + O2 + H2O = pyridoxal 5'-phosphate + H2O2 + NH4(+) [RHEA:15817]
